A KEGG organism pathway
Organism: Brassica rapa (field mustard) (Eukaryotes > Plants > Eudicots > Mustard family)
Derived from the reference map by orthology, which does not show that the pathway is active here.

Reactions
  L-Selenocysteine => L-Alanine + Hydrogen selenide. L-Selenocysteine + Reduced acceptor <=> Hydrogen selenide + L-Alanine + Acceptor (R03599, EC 4.4.1.16). Catalysed by cysteine desulfurase / selenocysteine lyase: 103871590.
  Selenate => Adenylyl selenate. ATP + Selenate <=> Diphosphate + Adenylyl selenate (R04929, EC 2.7.7.4). Catalysed by 3'-phosphoadenosine 5'-phosphosulfate synthase: 103868958, 103871853, 103835822, 103827954, 103872801, 103859979.
  L-Selenocysteine => L-Selenocystathionine. O-Phosphorylhomoserine + L-Selenocysteine <=> L-Selenocystathionine + Orthophosphate (R04944, EC 2.5.1.48). Catalysed by cystathionine gamma-synthase: 103847532, 103870949, 103858929.
  L-Selenocystathionine => Selenohomocysteine. L-Selenocystathionine + H2O <=> Selenohomocysteine + Ammonia + Pyruvate (R04941, EC 4.4.1.13). Catalysed by cysteine-S-conjugate beta-lyase: LOC103841611 (103841611), LOC103863064 (103863064).
  Selenohomocysteine => L-Selenomethionine. Selenohomocysteine + 5-Methyltetrahydropteroyltri-L-glutamate <=> L-Selenomethionine + Tetrahydropteroyltri-L-glutamate (R09365, EC 2.1.1.14). Catalysed by 5-methyltetrahydropteroyltriglutamate--homocysteine methyltransferase: 103845623, 103845887, 103851137, 103856274, 103856476, 103859011.
  L-Selenomethionine => Methaneselenol. L-Selenomethionine + H2O <=> Methaneselenol + Ammonia + 2-Oxobutanoate (R04770, EC 4.4.1.11). Catalysed by methionine-gamma-lyase: 103838186.
  L-Selenomethionine <=> Se-Methylselenomethionine. S-Adenosyl-L-methionine + L-Selenomethionine <=> S-Adenosyl-L-homocysteine + Se-Methylselenomethionine (R04772, EC 2.1.1.12). Catalysed by methionine S-methyltransferase: 103852205.
  L-Selenomethionine => Selenomethionyl-tRNA(Met). ATP + L-Selenomethionine + tRNA(Met) <=> AMP + Diphosphate + Selenomethionyl-tRNA(Met) (R04773, EC 6.1.1.10). Catalysed by methionyl-tRNA synthetase: 103841446, 103833414, 103863598.
  L-Selenocysteine => L-Selenocystathionine. O-Succinyl-L-homoserine + L-Selenocysteine <=> L-Selenocystathionine + Succinate (R04946, EC 2.5.1.48). Catalysed by cystathionine gamma-synthase: 103847532, 103870949, 103858929.
  Selenite => Hydrogen selenide. Hydrogen selenide + 3 NADP+ + 3 H2O <=> Selenite + 3 NADPH + 5 H+ (R03596, EC 1.8.1.9). Catalysed by thioredoxin reductase (NADPH): 103837804, 103837805, 103834952, 103866575, 103862407, 103857991, 103874128.
  Methylselenic acid => Methaneselenol. 2 NADPH + 2 H+ + Methylselenic acid <=> 2 NADP+ + 2 H2O + Methaneselenol (R09372, EC 1.8.1.9). Catalysed by thioredoxin reductase (NADPH): 103837804, 103837805, 103834952, 103866575, 103862407, 103857991, 103874128.

Compounds on the reference map, across all species
Protein; L-Alanine; Hydrogen selenide; Dimethyl selenide; Selenophosphoric acid; L-Selenomethionine; Selenomethionyl-tRNA(Met); Selenite; Adenylyl selenate; L-Selenocysteine; Se-Methyl-L-selenocysteine; Se-Methylselenomethionine; gamma-Glutamyl-Se-methylselenocysteine; Selenate; Selenohomocysteine; L-Selenocystathionine; Methaneselenol; L-Seryl-tRNA(Sec); L-Selenocysteinyl-tRNA(Sec); O-Phosphoseryl-tRNA(Sec); Selenodiglutathione; Glutathioselenol; Trimethylselenonium; 1-Methylseleno-N-acetyl-D-galactosamine; Methylselenic acid; Methylselenopyruvate; Methylselenocysteine Se-oxide

The pathway described above: Selenocompound metabolism - Brassica rapa (field mustard)
KEGG pathway brp00450
Class: Metabolism > Metabolism of other amino acids
